Organism: Brachybacterium muris UCD-AY4. Proteins placed by automatic annotation (unreviewed entries).

Sub-pathway: ppGpp from GTP
Step 1 of 2: GTP diphosphokinase (EC 2.7.6.5). Genes: D641_0111715 (A0A022KS93)
  GTP + ATP = guanosine 3'-diphosphate 5'-triphosphate + AMP [RHEA:22088]

Pathway: ppGpp biosynthesis (purine metabolism) in Brachybacterium muris UCD-AY4.
